Organism: Mycolicibacterium poriferae. Proteins placed by automatic annotation (unreviewed entries).

Member: enoyl-[acyl-carrier-protein] reductase (NADH) (EC 1.3.1.9). Genes: inhA (MPOR_30680, A0A6N4V8G8)
  a 2,3-saturated acyl-CoA + NAD(+) = a (2E)-enoyl-CoA + NADH + H(+) [RHEA:18177]
  a 2,3-saturated acyl-[ACP] + NAD(+) = a (2E)-enoyl-[ACP] + NADH + H(+) [RHEA:10240]
Other members. Genes: MPOR_39300 (A0A6N4VE86), MPOR_39290 (A0A6N4VFL6), kasB (MPOR_50690, A0A6N4VIN6)

Pathway: mycolic acid biosynthesis (lipid metabolism) in Mycolicibacterium poriferae.
